Organism: Oryza sativa ssp. indica
Source: MapMan bin assignment (PLAZA 5.0)

Genes assigned to this bin (1):
- OsR498G0102050800.01

MapMan bin: Secondary metabolism > terpenoids > terpene biosynthesis > isopentenyl phosphate kinase
Identifier: 9.1.4.1
Parent bin: Secondary metabolism > terpenoids > terpene biosynthesis
